One subsystem of Halobacillus_sp_CORRECTED (javiersolerasanchez/TFG_MicrobialCommunity), a genome-scale metabolic model of Halobacillus sp. BAB-2008: 9 reactions and 6 genes.
The model file names no subsystems; reactions are grouped by the subsystem or pathway that their identifiers have in BiGG, VMH, KEGG or MetaCyc, so a group may be only a fragment of its pathway.

1. GTP 7,8-8,9-dihydrolase (pyrophosphate-forming), EC 3.5.4.25
   3 H2O + GTP -> PPi + Formate + H+ + 2,5-Diamino-6-(5'-phosphoribosylamino)-4-pyrimidineone  (cytosol_0)
   Genes: fig|1246484.3.peg.9

2. 2,5-Diamino-6-hydroxy-4-(5-phosphoribosylamino)-pyrimidine, EC 3.5.4.26
   H2O + H+ + 2,5-Diamino-6-(5'-phosphoribosylamino)-4-pyrimidineone -> NH3 + 5-Amino-6--5-phosphoribosylaminouracil  (cytosol_0)
   Genes: fig|1246484.3.peg.7 and fig|1246484.3.peg.7

3. 5-amino-6-(5-phosphoribitylamino)uracil:NADP+ 1'-oxidoreductase, EC 1.1.1.193
   NADP + 5-Amino-6--5-phosphoribitylaminouracil <-> NADPH + H+ + 5-Amino-6--5-phosphoribosylaminouracil  (cytosol_0)
   Genes: fig|1246484.3.peg.7

4. 3,4-Dihydroxy-2-butanone 4-phosphate synthase, EC 4.1.99.12
   D-Ribulose5-phosphate -> Formate + H+ + 3-4-dihydroxy-2-butanone4-phosphate  (cytosol_0)
   Genes: fig|1246484.3.peg.9 and fig|1246484.3.peg.9

5. 6,7-Dimethyl-8-(1-D-ribityl)lumazine:6,7-dimethyl-8-(1-D-ribityl), EC 2.5.1.78
   4--1-D-Ribitylamino-5-aminouracil + 3-4-dihydroxy-2-butanone4-phosphate <-> 2 H2O + Phosphate + H+ + 6-7-Dimethyl-8--1-D-ribityllumazine  (cytosol_0)
   Genes: fig|1246484.3.peg.10

6. 6,7-Dimethyl-8-(1-D-ribityl)lumazine:6,7-dimethyl-8-(1-D-ribityl), EC 2.5.1.9
   2 6-7-Dimethyl-8--1-D-ribityllumazine -> Riboflavin + 4--1-D-Ribitylamino-5-aminouracil  (cytosol_0)
   Genes: fig|1246484.3.peg.8

7. ATP:riboflavin 5'-phosphotransferase, EC 2.7.1.26
   ATP + Riboflavin <-> ADP + FMN  (cytosol_0)
   Genes: (fig|1246484.3.peg.3648 or fig|1246484.3.peg.1344) and (fig|1246484.3.peg.3648 or fig|1246484.3.peg.1344)

8. ATP:FMN adenylyltransferase, EC 2.7.7.2
   ATP + FMN -> PPi + FAD  (cytosol_0)
   Genes: (fig|1246484.3.peg.3648 or fig|1246484.3.peg.1344) and (fig|1246484.3.peg.3648 or fig|1246484.3.peg.1344)

9. Reaction Added from: gene association: original name:pyrimidine phosphatase added from:Halobacillus_sp__BAB-2008_SEED_model, EC 3.1.3.-, 3.1.3.104
   H2O + 5-Amino-6--5-phosphoribitylaminouracil <-> Phosphate + H+ + 4--1-D-Ribitylamino-5-aminouracil  (cytosol_0)

Subsystem: Riboflavin metabolism